Selenocysteinyl-tRNA(Sec) biosynthesis in Serinus canaria

Class: Aminoacyl-tRNA biosynthesis. Proteins placed by automatic annotation (unreviewed entries).

Sub-pathway: selenocysteinyl-tRNA(Sec) from L-seryl-tRNA(Sec) (archaeal/eukaryal route)
Step 2 of 2: O-phospho-L-seryl-tRNA(Sec):L-selenocysteinyl-tRNA synthase (EC 2.9.1.2). Genes: SEPSECS (A0A8C9MNW9)
  O-phospho-L-seryl-tRNA(Sec) + selenophosphate + H2O = L-selenocysteinyl-tRNA(Sec) + 2 phosphate [RHEA:25041]
